CDP-diacylglycerol biosynthesis in Neobacillus bataviensis

Class: Phospholipid metabolism. Proteins placed by automatic annotation (unreviewed entries).

Sub-pathway: CDP-diacylglycerol from sn-glycerol 3-phosphate
Step 3 of 3: phosphatidate cytidylyltransferase (EC 2.7.7.41). Genes: FB550_101859 (A0A561DZP8)
  a 1,2-diacyl-sn-glycero-3-phosphate + CTP + H(+) = a CDP-1,2-diacyl-sn-glycerol + diphosphate [RHEA:16229]
